A KEGG organism pathway
Organism: Patella vulgata (common limpet) (Eukaryotes > Animals > other Protostomes > Mollusks)
Genes are placed on KEGG's reference pathway by orthology. The organism may not use every step.

[Reaction sequence 1]
1. L-Lysine => N6-(L-1,3-Dicarboxypropyl)-L-lysine. N6-(L-1,3-Dicarboxypropyl)-L-lysine + NADP+ + H2O <=> L-Lysine + 2-Oxoglutarate + NADPH + H+ (R00716, EC 1.5.1.8). Catalysed by alpha-aminoadipic semialdehyde synthase: 126828352.
2. N6-(L-1,3-Dicarboxypropyl)-L-lysine <=> L-2-Aminoadipate 6-semialdehyde. N6-(L-1,3-Dicarboxypropyl)-L-lysine + NAD+ + H2O <=> L-Glutamate + L-2-Aminoadipate 6-semialdehyde + NADH + H+ (R02313, EC 1.5.1.9). Catalysed by alpha-aminoadipic semialdehyde synthase: 126828352.
3. L-2-Aminoadipate 6-semialdehyde => L-2-Aminoadipate. L-2-Aminoadipate 6-semialdehyde + NAD+ + H2O <=> L-2-Aminoadipate + NADH + H+ (R03102, EC 1.2.1.31). Catalysed by aldehyde dehydrogenase family 7 member A1: 126818125. Alternatively: L-2-Aminoadipate 6-semialdehyde + NADP+ + H2O <=> L-2-Aminoadipate + NADPH + H+ (R03103, EC 1.2.1.31). Catalysed by aldehyde dehydrogenase family 7 member A1: 126818125.
4. L-2-Aminoadipate <=> 2-Oxoadipate. L-2-Aminoadipate + 2-Oxoglutarate <=> 2-Oxoadipate + L-Glutamate (R01939, EC 2.6.1.39). Catalysed by kynurenine/2-aminoadipate aminotransferase: 126818109, 130010384, 126827405.
5. 2-Oxoadipate + Enzyme N6-(lipoyl)lysine => [Dihydrolipoyllysine-residue succinyltransferase] S-glutaryldihydrolipoyllysine. 2-Oxoadipate + Enzyme N6-(lipoyl)lysine <=> [Dihydrolipoyllysine-residue succinyltransferase] S-glutaryldihydrolipoyllysine + CO2 (R01940, EC 1.2.4.-). Catalysed by 2-oxoadipate dehydrogenase E1 component: 126821523. Alternatively: 2-Oxoadipate + Thiamin diphosphate <=> 4-Carboxy-1-hydroxybutyryl-ThPP + CO2 (R13166, EC 1.2.4.-). Catalysed by 2-oxoadipate dehydrogenase E1 component: 126821523. Then: 4-Carboxy-1-hydroxybutyryl-ThPP + Enzyme N6-(lipoyl)lysine <=> [Dihydrolipoyllysine-residue succinyltransferase] S-glutaryldihydrolipoyllysine + Thiamin diphosphate (R13167, EC 1.2.4.-). Catalysed by 2-oxoadipate dehydrogenase E1 component: 126821523.
6. [Dihydrolipoyllysine-residue succinyltransferase] S-glutaryldihydrolipoyllysine => Glutaryl-CoA. Glutaryl-CoA + Enzyme N6-(dihydrolipoyl)lysine <=> CoA + [Dihydrolipoyllysine-residue succinyltransferase] S-glutaryldihydrolipoyllysine (R02571, EC 2.3.1.61). Catalysed by 2-oxoglutarate dehydrogenase E2 component (dihydrolipoamide succinyltransferase): 126821174.
Alternative to steps 5-6: 2-Oxoadipate => Glutaryl-CoA. 2-Oxoadipate + CoA + NAD+ <=> Glutaryl-CoA + CO2 + NADH + H+ (R01933, EC 1.2.1.-). Catalysed by dihydrolipoyl dehydrogenase: 126828771; 2-oxoglutarate dehydrogenase E2 component (dihydrolipoamide succinyltransferase): 126821174; 2-oxoadipate dehydrogenase E1 component: 126821523.
7. New starting compound: Enzyme N6-(dihydrolipoyl)lysine => Enzyme N6-(lipoyl)lysine. Enzyme N6-(dihydrolipoyl)lysine + NAD+ <=> Enzyme N6-(lipoyl)lysine + NADH + H+ (R07618, EC 1.8.1.4). Catalysed by dihydrolipoyl dehydrogenase: 126828771.
8. From the product of step 6: Glutaryl-CoA => Crotonoyl-CoA. Glutaryl-CoA + Electron-transferring flavoprotein <=> Crotonoyl-CoA + Reduced electron-transferring flavoprotein + CO2 (R02488, EC 1.3.8.6). Catalysed by glutaryl-CoA dehydrogenase: 126818096.
9. Crotonoyl-CoA => (S)-3-Hydroxybutanoyl-CoA. (S)-3-Hydroxybutanoyl-CoA <=> Crotonoyl-CoA + H2O (R03026, EC 4.2.1.17). Catalysed by enoyl-CoA hydratase: 126811238; enoyl-CoA hydratase / 3-hydroxyacyl-CoA dehydrogenase / 3,2-trans-enoyl-CoA isomerase: 126831728; enoyl-CoA hydratase / long-chain 3-hydroxyacyl-CoA dehydrogenase: 126819774.
10. (S)-3-Hydroxybutanoyl-CoA <=> Acetoacetyl-CoA. (S)-3-Hydroxybutanoyl-CoA + NAD+ <=> Acetoacetyl-CoA + NADH + H+ (R01975, EC 1.1.1.35). Catalysed by 3-hydroxyacyl-CoA dehydrogenase: 126810127; enoyl-CoA hydratase / 3-hydroxyacyl-CoA dehydrogenase / 3,2-trans-enoyl-CoA isomerase: 126831728.

[Further reactions]
Acetoacetyl-CoA => Acetyl-CoA. 2 Acetyl-CoA <=> CoA + Acetoacetyl-CoA (R00238, EC 2.3.1.9). Catalysed by acetyl-CoA C-acetyltransferase: 126809704, 126812271.
L-Pipecolate => (S)-2,3,4,5-Tetrahydropyridine-2-carboxylate. L-Pipecolate + Oxygen <=> (S)-2,3,4,5-Tetrahydropyridine-2-carboxylate + Hydrogen peroxide (R02204, EC 1.5.3.7). Catalysed by sarcosine oxidase / L-pipecolate oxidase: 126824939, 126824941.
Protein lysine => Procollagen 5-hydroxy-L-lysine. Protein lysine + 2-Oxoglutarate + Oxygen <=> Procollagen 5-hydroxy-L-lysine + Succinate + CO2 (R03376, EC 1.14.11.4). Catalysed by lysyl hydroxylase/galactosyltransferase/glucosyltransferase: 126828860.
Procollagen 5-hydroxy-L-lysine => 5-(D-Galactosyloxy)-L-lysine-procollagen. UDP-alpha-D-galactose + Procollagen 5-hydroxy-L-lysine <=> UDP + 5-(D-Galactosyloxy)-L-lysine-procollagen (R03380, EC 2.4.1.50). Catalysed by collagen beta-1,O-galactosyltransferase: 126808434; lysyl hydroxylase/galactosyltransferase/glucosyltransferase: 126828860.
L-Hydroxylysine => 5-Phosphooxy-L-lysine. GTP + L-Hydroxylysine <=> GDP + 5-Phosphooxy-L-lysine (R03378, EC 2.7.1.81). Catalysed by hydroxylysine kinase: 126818573, 126819529, 126814431, 126814630.
Protein lysine => Protein N6-methyl-L-lysine. Protein lysine + S-Adenosyl-L-methionine <=> Protein N6-methyl-L-lysine + S-Adenosyl-L-homocysteine (R03875, EC 2.1.1.354, 2.1.1.355, 2.1.1.356, 2.1.1.357, 2.1.1.361, 2.1.1.60). Catalysed by [histone H3]-lysine9 N-trimethyltransferase SUV39H: 126827363; [histone H3]-lysine36 N-dimethyltransferase NSD2: 126816835; [histone H3]-lysine4/36 N-trimethyltransferase SMYD: 126808753; [histone H4]-lysine20 N-methyltransferase SETD8: 126823902; [histone H3]-lysine27 N-trimethyltransferase EZH2: 126832116; [histone H3]-lysine36 N-dimethyltransferase SETMAR: 126827678; calmodulin-lysine N-methyltransferase: 126820539.
Protein N6-methyl-L-lysine => Protein N6,N6-dimethyl-L-lysine. S-Adenosyl-L-methionine + Protein N6-methyl-L-lysine <=> S-Adenosyl-L-homocysteine + Protein N6,N6-dimethyl-L-lysine (R04866, EC 2.1.1.354, 2.1.1.355, 2.1.1.356, 2.1.1.357, 2.1.1.362, 2.1.1.60). Catalysed by [histone H3]-lysine9 N-trimethyltransferase SUV39H: 126827363; [histone H3]-lysine36 N-dimethyltransferase NSD2: 126816835; [histone H3]-lysine4/36 N-trimethyltransferase SMYD: 126808753; [histone H4]-N-methyl-L-lysine20 N-methyltransferase: 126824206; [histone H3]-lysine27 N-trimethyltransferase EZH2: 126832116; [histone H3]-lysine36 N-dimethyltransferase SETMAR: 126827678; calmodulin-lysine N-methyltransferase: 126820539.
Protein N6,N6-dimethyl-L-lysine => Protein N6,N6,N6-trimethyl-L-lysine. S-Adenosyl-L-methionine + Protein N6,N6-dimethyl-L-lysine <=> S-Adenosyl-L-homocysteine + Protein N6,N6,N6-trimethyl-L-lysine (R04867, EC 2.1.1.354, 2.1.1.355, 2.1.1.356, 2.1.1.366, 2.1.1.60). Catalysed by [histone H3]-lysine9 N-trimethyltransferase SUV39H: 126827363; [histone H3]-N6,N6-dimethyl-lysine9 N-methyltransferase: 126821962; [histone H3]-lysine36 N-dimethyltransferase NSD2: 126816835; [histone H3]-lysine4/36 N-trimethyltransferase SMYD: 126808753; [histone H3]-lysine27 N-trimethyltransferase EZH2: 126832116; calmodulin-lysine N-methyltransferase: 126820539.
N6,N6,N6-Trimethyl-L-lysine => (3S)-3-Hydroxy-N6,N6,N6-trimethyl-L-lysine. N6,N6,N6-Trimethyl-L-lysine + 2-Oxoglutarate + Oxygen <=> (3S)-3-Hydroxy-N6,N6,N6-trimethyl-L-lysine + Succinate + CO2 (R03451, EC 1.14.11.8). Catalysed by trimethyllysine dioxygenase: 126808807, 126827778.
4-Trimethylammoniobutanal => 4-Trimethylammoniobutanoate. 4-Trimethylammoniobutanal + NAD+ + H2O <=> 4-Trimethylammoniobutanoate + NADH + H+ (R03283, EC 1.2.1.3, 1.2.1.47). Catalysed by aldehyde dehydrogenase (NAD+): 126817104, 126823277, 126811899; aldehyde dehydrogenase family 9 member A1: 126832027; aldehyde dehydrogenase family 7 member A1: 126818125.
4-Trimethylammoniobutanoate => Carnitine. 4-Trimethylammoniobutanoate + 2-Oxoglutarate + Oxygen <=> Carnitine + Succinate + CO2 (R02397, EC 1.14.11.1). Catalysed by gamma-butyrobetaine dioxygenase: 126821601, 126816613.

[Compounds on the reference map, across all species]
Acetyl-CoA; 2-Oxoglutarate; Glycine; Succinate; L-Lysine; Thiamin diphosphate; Butanoyl-CoA; Acetoacetate; 2-Oxoadipate; Acetoacetyl-CoA; L-Pipecolate; 5-Aminopentanoate; N6-(L-1,3-Dicarboxypropyl)-L-lysine; (S)-2,3,4,5-Tetrahydropyridine-2-carboxylate; Carnitine; Glutarate; Glutaryl-CoA; D-Lysine; Crotonoyl-CoA; L-2-Aminoadipate; 5-Aminopentanamide; (R)-2-Hydroxyglutarate; (3S)-3,6-Diaminohexanoate; (S)-3-Hydroxybutanoyl-CoA; 4-Trimethylammoniobutanal; 4-Trimethylammoniobutanoate; (3S,5S)-3,5-Diaminohexanoate; Procollagen 5-hydroxy-L-lysine; (3S)-3-Hydroxy-N6,N6,N6-trimethyl-L-lysine; Cadaverine; Protein lysine; N6-Acetyl-L-lysine; 5-Acetamidopentanoate; (S)-2-Hydroxyglutarate; 6-Amino-2-oxohexanoate; 5-Oxopentanoate; 5-Phosphooxy-L-lysine; (S)-5-Amino-3-oxohexanoic acid; N6,N6,N6-Trimethyl-L-lysine; D-Lysopine; L-2-Aminoadipate 6-semialdehyde; Delta1-Piperideine-2-carboxylate; 5-(D-Galactosyloxy)-L-lysine-procollagen; (2R,5S)-2,5-Diaminohexanoate; L-3-Aminobutyryl-CoA; Protein N6-methyl-L-lysine; Protein N6,N6-dimethyl-L-lysine; Protein N6,N6,N6-trimethyl-L-lysine; 6-Acetamido-2-oxohexanoate; 2-Amino-5-oxohexanoate; [Dihydrolipoyllysine-residue succinyltransferase] S-glutaryldihydrolipoyllysine; 5-Aminopentanal; Enzyme N6-(lipoyl)lysine; Enzyme N6-(dihydrolipoyl)lysine; L-Hydroxylysine; 4-Carboxy-1-hydroxybutyryl-ThPP

This pathway is Lysine degradation - Patella vulgata (common limpet).
KEGG pathway pvul00310
Class: Metabolism > Amino acid metabolism

[Modules complete in this genome]
Lysine degradation, lysine => saccharopine => acetoacetyl-CoA (M00032)

[Related pathways]
Citrate cycle (TCA cycle); Lysine biosynthesis; Biotin metabolism
